Organism: Salibacterium qingdaonense. Proteins placed by automatic annotation (unreviewed entries).

Sub-pathway: 5-phospho-alpha-D-ribose 1-diphosphate from D-ribose 5-phosphate (route I)
Step 1 of 1: ribose-phosphate diphosphokinase (EC 2.7.6.1). Genes: prs (SAMN04488054_14413, A0A1I4QKH3)
  D-ribose 5-phosphate + ATP = 5-phospho-alpha-D-ribose 1-diphosphate + AMP + H(+) [RHEA:15609]

Not placed at a step:
Member: phosphopentomutase (EC 5.4.2.7). Genes: deoB (SAMN04488054_110110, A0A1I4M8S2), deoB (SAMN04488054_11474, A0A1I4MZV3)
  2-deoxy-alpha-D-ribose 1-phosphate = 2-deoxy-D-ribose 5-phosphate [RHEA:27658]
  alpha-D-ribose 1-phosphate = D-ribose 5-phosphate [RHEA:18793]

Pathway: 5-phospho-alpha-D-ribose 1-diphosphate biosynthesis (metabolic intermediate biosynthesis) in Salibacterium qingdaonense.
